(S)-3-hydroxy-3-methylglutaryl-CoA degradation in Legionella jordanis

Class: Metabolic intermediate metabolism. Proteins placed by automatic annotation (unreviewed entries).

Sub-pathway: acetoacetate from (S)-3-hydroxy-3-methylglutaryl-CoA
Step 1 of 1: hydroxymethylglutaryl-CoA lyase (EC 4.1.3.4). Genes: mvaB (Ljor_0977, A0A0W0V997)
  (3S)-3-hydroxy-3-methylglutaryl-CoA = acetoacetate + acetyl-CoA [RHEA:24404]
